Chromatin organisation > DNA methylation > RNA-directed DNA methylation (RdDM) pathway > methyl-DNA-binding factor (SUVH2/9)
Tripterygium wilfordii, MapMan bin assignment (PLAZA 5.0)

Identifier: 12.5.1.1
Parent bin: Chromatin organisation > DNA methylation > RNA-directed DNA methylation (RdDM) pathway

Genes assigned to this bin (2):
- TWI73G0478
- TWI09G1412
